A KEGG organism pathway
Organism: Borrelia turicatae (Prokaryotes > Bacteria > Spirochaetota > Borrelia)
Derived from the reference map by orthology, which does not show that the pathway is active here.

[Reactions]
- L-Tyrosine => L-Tyrosyl-tRNA(Tyr). ATP + L-Tyrosine + tRNA(Tyr) <=> AMP + Diphosphate + L-Tyrosyl-tRNA(Tyr) (R02918, EC 6.1.1.1). Catalysed by tyrosyl-tRNA synthetase: BT0370.
- L-Alanine => L-Alanyl-tRNA. ATP + L-Alanine + tRNA(Ala) <=> AMP + Diphosphate + L-Alanyl-tRNA (R03038, EC 6.1.1.7). Catalysed by alanyl-tRNA synthetase: BT0220.
- L-Arginine => L-Arginyl-tRNA(Arg). ATP + L-Arginine + tRNA(Arg) <=> AMP + Diphosphate + L-Arginyl-tRNA(Arg) (R03646, EC 6.1.1.19). Catalysed by arginyl-tRNA synthetase: BT0594.
- L-Asparagine => L-Asparaginyl-tRNA(Asn). ATP + L-Asparagine + tRNA(Asn) <=> AMP + Diphosphate + L-Asparaginyl-tRNA(Asn) (R03648, EC 6.1.1.22). Catalysed by asparaginyl-tRNA synthetase: BT0101.
- L-Asparaginyl-tRNA(Asn) => L-Aspartyl-tRNA(Asn). L-Asparaginyl-tRNA(Asn) + L-Glutamate + Orthophosphate + ADP <=> L-Aspartyl-tRNA(Asn) + L-Glutamine + ATP + H2O (R04212, EC 6.3.5.6). Catalysed by aspartyl-tRNA(Asn)/glutamyl-tRNA(Gln) amidotransferase subunit A: BT0342; aspartyl-tRNA(Asn)/glutamyl-tRNA(Gln) amidotransferase subunit B: BT0341; aspartyl-tRNA(Asn)/glutamyl-tRNA(Gln) amidotransferase subunit C: BT0343.
- L-Cysteine => L-Cysteinyl-tRNA(Cys). ATP + L-Cysteine + tRNA(Cys) <=> AMP + Diphosphate + L-Cysteinyl-tRNA(Cys) (R03650, EC 6.1.1.16). Catalysed by cysteinyl-tRNA synthetase: BT0599.
- Glutaminyl-tRNA => L-Glutamyl-tRNA(Gln). Glutaminyl-tRNA + L-Glutamate + Orthophosphate + ADP <=> L-Glutamyl-tRNA(Gln) + L-Glutamine + ATP + H2O (R03905, EC 6.3.5.7). Catalysed by aspartyl-tRNA(Asn)/glutamyl-tRNA(Gln) amidotransferase subunit A: BT0342; aspartyl-tRNA(Asn)/glutamyl-tRNA(Gln) amidotransferase subunit B: BT0341; aspartyl-tRNA(Asn)/glutamyl-tRNA(Gln) amidotransferase subunit C: BT0343.
- Glycine => Glycyl-tRNA(Gly). ATP + Glycine + tRNA(Gly) <=> AMP + Diphosphate + Glycyl-tRNA(Gly) (R03654, EC 6.1.1.14). Catalysed by glycyl-tRNA synthetase: BT0371.
- L-Histidine => L-Histidyl-tRNA(His). ATP + L-Histidine + tRNA(His) <=> AMP + Diphosphate + L-Histidyl-tRNA(His) (R03655, EC 6.1.1.21). Catalysed by histidyl-tRNA synthetase: BT0135.
- L-Isoleucine => L-Isoleucyl-tRNA(Ile). ATP + L-Isoleucine + tRNA(Ile) <=> AMP + Diphosphate + L-Isoleucyl-tRNA(Ile) (R03656, EC 6.1.1.5). Catalysed by isoleucyl-tRNA synthetase: BT0833.
- L-Leucine => L-Leucyl-tRNA. ATP + L-Leucine + tRNA(Leu) <=> AMP + Diphosphate + L-Leucyl-tRNA (R03657, EC 6.1.1.4). Catalysed by leucyl-tRNA synthetase: BT0251.
- L-Lysine => L-Lysyl-tRNA. ATP + L-Lysine + tRNA(Lys) <=> AMP + Diphosphate + L-Lysyl-tRNA (R03658, EC 6.1.1.6). Catalysed by lysyl-tRNA synthetase, class I: BT0659.
- L-Methionine => L-Methionyl-tRNA. ATP + L-Methionine + tRNA(Met) <=> AMP + Diphosphate + L-Methionyl-tRNA (R03659, EC 6.1.1.10). Catalysed by methionyl-tRNA synthetase: BT0587.
- L-Methionyl-tRNA + 10-Formyltetrahydrofolate <=> Tetrahydrofolate + N-Formylmethionyl-tRNA (R03940, EC 2.1.2.9). Catalysed by methionyl-tRNA formyltransferase: BT0064.
- L-Phenylalanine => L-Phenylalanyl-tRNA(Phe). ATP + L-Phenylalanine + tRNA(Phe) <=> AMP + Diphosphate + L-Phenylalanyl-tRNA(Phe) (R03660, EC 6.1.1.20). Catalysed by phenylalanyl-tRNA synthetase alpha chain: BT0513; phenylalanyl-tRNA synthetase beta chain: BT0514.
- L-Proline => L-Prolyl-tRNA(Pro). ATP + L-Proline + tRNA(Pro) <=> AMP + Diphosphate + L-Prolyl-tRNA(Pro) (R03661, EC 6.1.1.15). Catalysed by prolyl-tRNA synthetase: BT0402.
- L-Serine => L-Seryl-tRNA(Ser). ATP + L-Serine + tRNA(Ser) <=> AMP + Diphosphate + L-Seryl-tRNA(Ser) (R03662, EC 6.1.1.11). Catalysed by seryl-tRNA synthetase: BT0226.
- L-Threonine => L-Threonyl-tRNA(Thr). ATP + L-Threonine + tRNA(Thr) <=> AMP + Diphosphate + L-Threonyl-tRNA(Thr) (R03663, EC 6.1.1.3). Catalysed by threonyl-tRNA synthetase: BT0720.
- L-Tryptophan => L-Tryptophanyl-tRNA(Trp). ATP + L-Tryptophan + tRNA(Trp) <=> AMP + Diphosphate + L-Tryptophanyl-tRNA(Trp) (R03664, EC 6.1.1.2). Catalysed by tryptophanyl-tRNA synthetase: BT0005.
- L-Valine => L-Valyl-tRNA(Val). ATP + L-Valine + tRNA(Val) <=> AMP + Diphosphate + L-Valyl-tRNA(Val) (R03665, EC 6.1.1.9). Catalysed by valyl-tRNA synthetase: BT0738.
- L-Aspartate => L-Aspartyl-tRNA(Asp). tRNA(Asp) + L-Aspartate + ATP <=> L-Aspartyl-tRNA(Asp) + Diphosphate + AMP (R05577, EC 6.1.1.12). Catalysed by aspartyl-tRNA synthetase: BT0446.
- L-Glutamate => L-Glutamyl-tRNA(Glu). tRNA(Glu) + L-Glutamate + ATP <=> L-Glutamyl-tRNA(Glu) + Diphosphate + AMP (R05578, EC 6.1.1.17). Catalysed by glutamyl-tRNA synthetase: BT0372.
- L-Serine => L-Seryl-tRNA(Sec). ATP + L-Serine + tRNA(Sec) <=> AMP + Diphosphate + L-Seryl-tRNA(Sec) (R08218, EC 6.1.1.11). Catalysed by seryl-tRNA synthetase: BT0226.

[Other genes on the map]
- BTT0009: tRNA-Ala [K14218]
- BTT0012: tRNA-Arg [K14219]
- BTT0019: tRNA-Arg [K14219]
- BTT0030: tRNA-Arg [K14219]
- BTT0024: tRNA-Asn [K14220]
- BTT0025: tRNA-Asp [K14221]
- BTT0002: tRNA-Cys [K14222]
- BTT0032: tRNA-Gln [K14223]
- BTT0014: tRNA-Glu [K14224]
- BTT0021: tRNA-Gly [K14225]
- BTT0001: tRNA-Gly [K14225]
- BTT0018: tRNA-His [K14226]
- BTT0008: tRNA-Ile [K14227]
- BTT0031: tRNA-Leu [K14228]
- BTT0017: tRNA-Leu [K14228]
- BTT0020: tRNA-Leu [K14228]
- BTT0005: tRNA-Leu [K14228]
- BTT0015: tRNA-Lys [K14229]
- BTT0016: tRNA-Lys [K14229]
- BTT0004: tRNA-Met [K14230]
- BTT0022: tRNA-Met [K14230]
- BTT0023: tRNA-Met [K14230]
- BTT0003: tRNA-Phe [K14231]
- BTT0029: tRNA-Pro [K14232]
- BTT0010: tRNA-Ser [K14233]
- BTT0011: tRNA-Ser [K14233]
- BTT0013: tRNA-Ser [K14233]
- BTT0027: tRNA-Thr [K14234]
- BTT0007: tRNA-Thr [K14234]
- BTT0006: tRNA-Trp [K14235]
- BTT0028: tRNA-Tyr [K14236]
- BTT0026: tRNA-Val [K14237]

Name of this pathway: Aminoacyl-tRNA biosynthesis - Borrelia turicatae
KEGG pathway btu00970
Class: Genetic Information Processing > Translation
